Methionine biosynthesis in Lapidilactobacillus dextrinicus LH506

Genome GCF_008831385.1 (Bacilli); 2 of 10 orthologous groups present.

- MetA, Homoserine O-succinyltransferase (COG1897; EC 2.3.1.46): LH506_RS06625 (WP_057757740.1, 267 aa)
  L-homoserine + succinyl-CoA = O-succinyl-L-homoserine + CoA
- MetK, S-adenosylmethionine synthetase (COG0192; EC 2.5.1.6): LH506_RS06945 (WP_057757917.1, 398 aa)
  L-methionine + ATP + H2O = S-adenosyl-L-methionine + phosphate + diphosphate
Not found in this genome: ThrA (COG0460), MetC (COG0626), MET2 (COG2021), MET17 (COG2873), MetE (COG0620), MetH1 (COG0646), MetH2 (COG1410), MetK2 (COG1812)
